Organism: Amborella trichopoda
Source: MapMan bin assignment (PLAZA 5.0)

Genes assigned to this bin (4):
ATR0088G041, ATR0763G060, ATR1120G146, ATR1136G182

MapMan bin: Phytohormone action > signalling peptides > NCRP (non-cysteine-rich-peptide) category > GLV/RGF/CLEL-peptide activity > RGF-peptide receptor (RGFR)
Identifier: 11.10.1.8.2
Parent bin: Phytohormone action > signalling peptides > NCRP (non-cysteine-rich-peptide) category > GLV/RGF/CLEL-peptide activity
